Lipopolysaccharide biosynthesis in Photorhabdus namnaonensis

Class: Bacterial outer membrane biogenesis. Proteins placed by automatic annotation (unreviewed entries).

Member: 3-deoxy-manno-octulosonate-8-phosphatase (EC 3.1.3.45). Genes: kdsC (Phpb_02044, A0A1B8YIF0)
  3-deoxy-alpha-D-manno-2-octulosonate-8-phosphate + H2O = 3-deoxy-alpha-D-manno-oct-2-ulosonate + phosphate [RHEA:11500]
Member: 3-deoxy-8-phosphooctulonate synthase (EC 2.5.1.55). Genes: kdsA (Phpb_04612, A0A1B8YB14)
  D-arabinose 5-phosphate + phosphoenolpyruvate + H2O = 3-deoxy-alpha-D-manno-2-octulosonate-8-phosphate + phosphate [RHEA:14053]
Member: UDP-4-amino-4-deoxy-L-arabinose formyltransferase (EC 2.1.2.13); UDP-glucuronic acid oxidase (UDP-4-keto-hexauronic acid decarboxylating) (EC 1.1.1.305). Genes: arnA (Phpb_03521, A0A1B8YEF0)
  UDP-4-amino-4-deoxy-beta-L-arabinose + (6R)-10-formyltetrahydrofolate = UDP-4-deoxy-4-formamido-beta-L-arabinose + (6S)-5,6,7,8-tetrahydrofolate + H(+) [RHEA:24706]
  UDP-alpha-D-glucuronate + NAD(+) = UDP-beta-L-threo-pentopyranos-4-ulose + CO2 + NADH [RHEA:24702]
Member: UDP-4-amino-4-deoxy-L-arabinose aminotransferase (EC 2.6.1.87). Genes: arnB_2 (Phpb_03519, A0A1B8YE93)
  UDP-4-amino-4-deoxy-beta-L-arabinose + 2-oxoglutarate = UDP-beta-L-threo-pentopyranos-4-ulose + L-glutamate [RHEA:24710]
Member: undecaprenyl-phosphate 4-deoxy-4-formamido-L-arabinose transferase (EC 2.4.2.53). Genes: arnC (Phpb_03520, A0A1B8YE82)
  UDP-4-deoxy-4-formamido-beta-L-arabinose + di-trans,octa-cis-undecaprenyl phosphate = 4-deoxy-4-formamido-alpha-L-arabinopyranosyl di-trans,octa-cis-undecaprenyl phosphate + UDP [RHEA:27722]
Member: 4-deoxy-4-formamido-L-arabinose-phosphoundecaprenol deformylase (EC 3.5.1.n3). Genes: arnD (Phpb_03522, A0A1B8YEB2)
  4-deoxy-4-formamido-alpha-L-arabinopyranosyl di-trans,octa-cis-undecaprenyl phosphate + H2O = 4-amino-4-deoxy-alpha-L-arabinopyranosyl di-trans,octa-cis-undecaprenyl phosphate + formate [RHEA:27734]
Member: Kdo2-lipid IVA acyltransferase (EC 2.3.1.241). Genes: htrB (Phpb_02587, A0A1B8YG68)
  an alpha-Kdo-(2->4)-alpha-Kdo-(2->6)-lipid IVA + a fatty acyl-[ACP] = an alpha-Kdo-(2->4)-alpha-Kdo-(2->6)-(acyl)-lipid IVA + holo-[ACP] [RHEA:69396]
Member: acyl-Kdo2-lipid IVA acyltransferase (EC 2.3.1.243). Genes: msbB (Phpb_03858, A0A1B8YCF1)
  an alpha-Kdo-(2->4)-alpha-Kdo-(2->6)-(acyl)-lipid IVA + a fatty acyl-[ACP] = an alpha-Kdo-(2->4)-alpha-Kdo-(2->6)-lipid A + holo-[ACP] [RHEA:69400]
Member: Kdo2-lipid A phosphotransferase (EC 2.7.4.29). Genes: yeiU (Phpb_00102, A0A1B8YNP6)
  an alpha-Kdo-(2->4)-alpha-Kdo-(2->6)-lipid A + di-trans,octa-cis-undecaprenyl diphosphate = an alpha-D-Kdo-(2->4)-alpha-D-Kdo-(2->6)-lipid A 1-diphosphate + di-trans,octa-cis-undecaprenyl phosphate [RHEA:74291]
Other members. Genes: arnF (Phpb_03525, A0A1B8YE85), arnE (Phpb_03524, A0A1B8YE91)
